# Igf1r
Organism: Rattus norvegicus (translated from human by orthology)
Evidence: text mining, prediction, high-throughput screens or automatic expansion of pathway diagrams; not curated as such by hand
Identifier: P24062
Protein name: Insulin-like growth factor 1 receptor

Text-mined or predicted regulation:
- A6J5E6 acts on Igf1r [Reactome; PMID 12746903]
- Fyn acts on Igf1r [NetworKIN; PMID 17570479]
- Ppp1r1b (Protein phosphatase 1 regulatory subunit 1B) acts on Igf1r [REACH; PMID 31235784]
- A0A8I6AMA1 induces transcription of Igf1r [GEREDB, ReMap, DoRothEA confidence D; PMID 10383152, 12730680]
- Arid4b represses transcription of Igf1r [GEREDB; PMID 19366832, 19906067]
- Ncoa3 induces transcription of Igf1r [GEREDB, ReMap, DoRothEA confidence D; PMID 15548698, 17145884]
- A0A8I5ZRK0 induces transcription of Igf1r [ExTRI; PMID 20154720]
- A6HJ62 induces transcription of Igf1r [ExTRI; PMID 23071812]
- A6IUK8 induces transcription of Igf1r [ExTRI, ReMap, DoRothEA confidence D; PMID 16181796]
- A6K0R2 induces transcription of Igf1r [GEREDB, ReMap, DoRothEA confidence D; PMID 18337761]
- Ewsr1 induces transcription of Igf1r [ExTRI; PMID 11896622]
- Hmga1 (High mobility group protein HMG-I/HMG-Y) induces transcription of Igf1r [ExTRI; PMID 20335021]
- Id4 induces transcription of Igf1r [ExTRI; PMID 21618216]
- Myc (Myc proto-oncogene protein) induces transcription of Igf1r [ExTRI, ReMap, DoRothEA confidence D; PMID 21737748]
- Pitx2 (Pituitary homeobox 2) induces transcription of Igf1r [ExTRI; PMID 22495974]
- Stat5b induces transcription of Igf1r [ExTRI; PMID 15055356]
- Tbp induces transcription of Igf1r [ExTRI, ReMap, DoRothEA confidence D; PMID 17600529]
- Tbx15 induces transcription of Igf1r [ExTRI; PMID 12089352]
- Tp63 (Tumor protein 63) induces transcription of Igf1r [ExTRI, ReMap, DoRothEA confidence D; PMID 16181796]
- Transcription factors without a cited paper, each regulates transcription of Igf1r: A0A0G2JXN7, Bcl11a, Erg, Fli1 [HOCOMOCO, ReMap, DoRothEA confidence C]; A0A8I5ZMQ8, Ets1, Fos, Foxa1, Gata2, Gata3, Mitf, Prdm14, Spi1, Tfap2c [PAZAR, ReMap, DoRothEA confidence B]; A0A8I5ZMT2, A0A8I5ZW83, A0A8I6ADX8, A0A8I6APA0, A6HB98, A6HC66, A6HID6, A6HL66, A6HRJ3, A6HTZ6, A6I0N3, A6IHU9, A6ILF7, A6JCE7, A6JL60, A6JXS1, A6K2T4, A6K4S7, A6K7B1, A6KC47, Arid3a, Arnt, Atf3, B0BMU5, Bmal1, Cebpb, Creb1, Crem, Cux1, E2f6, Elf3, Esrra, Etv1, Fosl2, Foxm1, Gata1, Gata6, Grhl2, Hhex, Hnf1b, Hnf4g, Hsf1, Irf1, Jun, Jund, Kdm5b, Klf1, Mafb, Maff, Max, Maz, Mbd3, Mnt, Myod1, Ncoa2, Nfe2, Nfkb1, Nfkb2, Nme2, Nr2f1, Nr2f2, Nr2f6, Nr3c1, Nr4a1, Nr5a2, Nrf1, Nrif1, Pax5, Pdx1, Rbpj, Runx1, Runx2, Rxra, Setdb1, Smad3, Snai2, Sox13, Srebf1, Tal1, Tcf12, Tcf3, Tcf7l2, Tead4, Twist1, Usf2, Yy1, Zc3h8, Zeb1, Zfp658, Znf143, Znf750 [ReMap, DoRothEA confidence D]; A6IHA5, Prox1, Rara, Sox10 [JASPAR, ReMap, DoRothEA confidence C]; E2f4 [PAZAR, DoRothEA confidence D]; Foxp1 [ARACNe-GTEx, PAZAR, ReMap, DoRothEA confidence B]; Foxp2, Kmt2a, Mxi1 [ARACNe-GTEx, ReMap, DoRothEA confidence C]; Hnf4a [JASPAR, PAZAR, DoRothEA confidence C]; Zfp263 [HOCOMOCO, JASPAR, PAZAR, ReMap, DoRothEA confidence B]
- Phosphorylation at Tyr974 by Fyn [KEA; PMID 17570479]
- Phosphorylation at Tyr981 by Igf1 [REACH, Sparser; PMID 32849999]; Fyn [KEA; PMID 17570479]; Insr [Li2012]
- Phosphorylation at Tyr1162 by Insr [KEA, REACH; PMID 17570479, 30682326]; Igf1 [Sparser; PMID 19258508]; A6J5E6 [Reactome; PMID 12746903]; Tp53 [BEL-Large-Corpus; PMID 19738076]
- Phosphorylation at Tyr1166 by Insr [KEA; PMID 17570479]; Igf1 [REACH; PMID 23675206]; A6J5E6 [Reactome; PMID 12746903]; Ppp1r1b [REACH; PMID 31235784]
- Phosphorylation at Tyr1167 by Insr [KEA; PMID 17570479]; Igf1 [REACH; PMID 23675206]; A6J5E6 [Reactome; PMID 12746903]